Organism: Hafnia alvei ATCC 51873
Category: Metabolite Pathway / Metabolic
Propagated by homology from SMP0001037

Description:
Fatty acid oxidation is also known as beta-oxidation. Fatty acids are an important energy source because they are anhydrous and can be reduced. Fatty acids are good sources of energy as they yield more energy than carbohydrates. The fatty acid oxidation pathway degrades fatty acids into acetyl-CoA under anaerobic and aerobic conditions. Enzymes of this pathway can process short and long chain fatty acids. The first step in the pathway is the conversion of acyl-CoA to enoyl-CoA. The pathway continues in a cycle, each turn removing two carbon atoms from the input acyl-CoA to produce acetyl-CoA. Each turn also produces NADH.

Proteins:
acetyl-CoA C-acetyltransferase; Fatty acid oxidation complex subunit alpha

Genes in the diagram:
HMPREF0454_02174, HMPREF0454_04938, HMPREF0454_04884, HMPREF0454_02178, fadB, fadJ

Compounds and other labels in the diagram:
(2E)-Tetradecenoyl-CoA; 3-Hydroxytetradecanoyl-CoA; 3-Oxoadipyl-CoA; 3-Oxotetradecanoyl-CoA; Acetyl-CoA; Adenosine monophosphate; Adenosine triphosphate; an oxidized electron-transfer flavoprotein ; Coenzyme A; Fatty acid; Hydrogen Ion; Lauroyl-CoA; Myristic acid; NAD; NADH; Protein; Reduced electron-transfer flavoprotein; Tetradecanoyl-CoA ; Water

Reactions among these elements:
1. Tetradecanoyl-CoA  + Hydrogen Ion + an oxidized electron-transfer flavoprotein  => Reduced electron-transfer flavoprotein + (2E)-Tetradecenoyl-CoA

Pathway: Fatty Acid Oxidation (Myristate) (SMP0374763, PW380691)